Organism: Sesamum indicum

Inferred computationally, by protein orthology, from the curated rice pathway; names of forms and residue numbers follow that pathway's proteins.

Steps, following the curated links (steps without a link are placed after those that make their inputs):

Step 1: Sucrose-phosphate synthase
Equation: UDP-Glc + Fru(6)P → UDP + sucrose-6-phosphate
Location: cytosol
Catalysed by: Homologues of sucrose-phosphate synthase (LOC_OS08G20660.1), sucrose-phosphate synthase activity (EC 2.4.1.14)
Where:
  UDP-Glc = UDP-alpha-D-glucose(2-)
  Fru(6)P = beta-D-fructofuranose 6-phosphate(2-)
  sucrose-6-phosphate = sucrose 6(F)-phosphate
  Homologues of sucrose-phosphate synthase (LOC_OS08G20660.1) = any of LOC105172946, LOC105166439, SPS1F
Followed by: step 2

Step 2: Sucrose-phosphatase
Equation: H2O + sucrose-6-phosphate → Pi + Suc
Location: cytosol
Catalysed by: Homologues of sucrose-phosphatase (LOC_OS01G27880.1), sucrose-phosphate phosphatase activity (EC 3.1.3.24)
Where:
  Suc = sucrose
  Homologues of sucrose-phosphatase (LOC_OS01G27880.1) = any of SIN_1013119, SIN_1007769

Step 3: Phosphoglucomutase
Equation: G6P → G1P
Location: cytosol
Catalysed by: LOC105156218, phosphoglucomutase activity (EC 5.4.2.2)
Where:
  G6P = alpha-D-glucose 6-phosphate(2-)
  G1P = alpha-D-glucose 1-phosphate(2-)
Leads on, in another pathway, to: alpha-D-glucose 6-phosphate <=> fructose-6-phosphate [cytosol]; ADP-glucose pyrophosphorylase (AGPase); Glucose-1-phosphate adenylyltransferase (amyloplast)

Step 4: Sucrose synthase
Equation: Fru + UDP-Glc → Suc + UDP
Location: cytosol
Catalysed by: sucrose synthase, sucrose synthase activity (EC 2.4.1.13)
Where:
  Fru = D-fructose
  sucrose synthase = any of Homologues of sucrose synthase (LOC_OS07G42490.1), Homologues of sucrose synthase (LOC_OS04G24430.1), SIN_1012566
  Homologues of sucrose synthase (LOC_OS07G42490.1) = any of SUS4, LOC105161960
  Homologues of sucrose synthase (LOC_OS04G24430.1) = any of SIN_1026354, SIN_1006466
Follows, from another pathway: UDP-glucose 4-epimerase

Genes (11): LOC105156218, LOC105161960, LOC105166439, LOC105172946, SIN_1006466, SIN_1007769, SIN_1012566, SIN_1013119, SIN_1026354, SPS1F, SUS4

Pathway: Sucrose biosynthesis
Plant Reactome R-SIN-1119465; GO: sucrose biosynthetic process (GO:0005986)

Part of: Carbohydrate metabolism